One subsystem of KBase model GCF_000195975.1, a genome-scale metabolic model of Parasynechococcus marenigrum WH 8102: 11 reactions and 12 genes.
The model file names no subsystems; reactions are grouped by the subsystem or pathway that their identifiers have in BiGG, VMH, KEGG or MetaCyc, so a group may be only a fragment of its pathway.

1. L-Alanine:glyoxylate aminotransferase, EC 2.6.1.44
   L-Alanine + Glyoxalate <-> Pyruvate + Glycine  (cytosol)
   Genes: TX72_RS05370

2. L-Alanine:NAD+ oxidoreductase (deaminating), EC 1.4.1.1
   H2O + NAD + L-Alanine <-> NADH + NH3 + Pyruvate + H+  (cytosol)
   Genes: TX72_RS02425

3. L-Aspartic acid:oxygen oxidoreductase (deaminating), EC 1.4.3.16, 1.4.3.2
   H2O + O2 + L-Aspartate -> NH3 + H2O2 + Oxaloacetate  (cytosol)
   Genes: TX72_RS11045

4. L-Aspartate:2-oxoglutarate aminotransferase, EC 2.6.1.1
   2-Oxoglutarate + L-Aspartate <-> L-Glutamate + Oxaloacetate  (cytosol)
   Genes: TX72_RS09450 and TX72_RS05880

5. L-glutamine:D-fructose-6-phosphate isomerase (deaminating), EC 2.6.1.16
   L-Glutamine + D-fructose-6-phosphate <-> L-Glutamate + D-Glucosamine phosphate  (cytosol)
   Genes: TX72_RS00730

6. L-Glutamate:ammonia ligase (ADP-forming), EC 6.3.1.2
   ATP + NH3 + L-Glutamate -> ADP + Phosphate + L-Glutamine + H+  (cytosol)
   Genes: TX72_RS05360

7. L-aspartate:L-glutamine amido-ligase (AMP-forming), EC 6.3.5.4
   H2O + ATP + L-Aspartate + L-Glutamine -> PPi + AMP + L-Glutamate + 2 H+ + L-Asparagine  (cytosol)
   Genes: TX72_RS12420

8. L-Asparagine amidohydrolase, EC 3.5.1.1, 3.5.1.38
   H2O + L-Asparagine -> NH3 + L-Aspartate  (cytosol)
   Genes: TX72_RS11695

9. L-Citrulline:L-aspartate ligase (AMP-forming), EC 6.3.4.5
   ATP + L-Aspartate + Citrulline <-> PPi + AMP + 2 H+ + L-Argininosuccinate  (cytosol)
   Genes: TX72_RS12675

10. 2-(Nomega-L-arginino)succinate arginine-lyase (fumarate-forming), EC 4.3.2.1
   L-Argininosuccinate <-> L-Arginine + Fumarate  (cytosol)
   Genes: TX72_RS00065

11. L-Glutamine amidohydrolase, EC 3.5.1.2, 3.5.1.38, 6.3.5.4
   H2O + L-Glutamine -> NH3 + L-Glutamate  (cytosol)
   Genes: TX72_RS02430

Subsystem: Alanine, aspartate and glutamate metabolism